Organism: Frankia casuarinae. Proteins placed by automatic annotation (unreviewed entries).

Sub-pathway: CoA from (R)-pantothenate
Step 3 of 5: phosphopantothenoylcysteine decarboxylase (EC 4.1.1.36); phosphopantothenate--cysteine ligase (CTP) (EC 6.3.2.5). Genes: coaBC (Francci3_3193, Q2J842)
  N-[(R)-4-phosphopantothenoyl]-L-cysteine + H(+) = (R)-4'-phosphopantetheine + CO2 [RHEA:16793]
  (R)-4'-phosphopantothenate + L-cysteine + CTP = N-[(R)-4-phosphopantothenoyl]-L-cysteine + CMP + diphosphate + H(+) [RHEA:19397]

Pathway: coenzyme A biosynthesis (cofactor biosynthesis) in Frankia casuarinae.
